Lipid metabolism > glycerolipid biosynthesis > phosphatidylethanolamine > mitochondrial phosphatidylserine decarboxylation pathway > phosphatidylserine-transfer-dependent route > UPS2-Mdm35 phospholipid transfer complex > component Mdm35
Quercus lobata, MapMan bin assignment (PLAZA 5.0)

Identifier: 5.2.4.3.1.1.2
Parent bin: Lipid metabolism > glycerolipid biosynthesis > phosphatidylethanolamine > mitochondrial phosphatidylserine decarboxylation pathway > phosphatidylserine-transfer-dependent route > UPS2-Mdm35 phospholipid transfer complex

Genes assigned to this bin (1):
- LOC115968987 (protein phosphatase)
